Butanoate metabolism in Youngiibacter fragilis 232.1

Class: Lipid metabolism. Proteins placed by automatic annotation (unreviewed entries).

Other members. Genes: T472_0202740 (V7I7K5), T472_0206985 (V7I7T7), T472_0206765 (V7I7Y0), T472_0205615 (V7I8D9), T472_0203880 (V7I9F9)
